# Nicotinate and nicotinamide metabolism - Phocoena sinus (vaquita)
KEGG pathway psiu00760
Organism: Phocoena sinus (vaquita) (Eukaryotes > Animals > Mammals > Artiodactyla)
The steps and any description are KEGG's general ones. This genome's genes are matched to them by orthology.
Class: Metabolism > Metabolism of cofactors and vitamins

NAD biosynthesis, aspartate => quinolinate => NAD (module M00115, partly present):
1. L-Aspartate => Iminoaspartate. L-Aspartate + NAD+ <=> Iminoaspartate + NADH + H+ (R07410, EC 1.4.1.21). Catalysed by aspartate dehydrogenase: ASPDH (116743836). Alternatively: L-Aspartate + NADP+ <=> Iminoaspartate + NADPH + H+ (R07407, EC 1.4.1.21). Catalysed by aspartate dehydrogenase: ASPDH.
2. Iminoaspartate => Quinolinate. Reaction R04292. No gene is listed for this step.
3. Quinolinate => Nicotinate D-ribonucleotide. Nicotinate D-ribonucleotide + Diphosphate + CO2 <=> Quinolinate + 5-Phospho-alpha-D-ribose 1-diphosphate (R03348, EC 2.4.2.19). Catalysed by nicotinate-nucleotide pyrophosphorylase (carboxylating): QPRT (116740684).
4. Nicotinate D-ribonucleotide <=> Deamino-NAD+. ATP + Nicotinate D-ribonucleotide <=> Diphosphate + Deamino-NAD+ (R03005, EC 2.7.7.1, 2.7.7.18). Catalysed by nicotinamide mononucleotide adenylyltransferase: NMNAT1 (116753260), NMNAT3 (116753271), NMNAT2 (116754078).
5. Deamino-NAD+ => NAD+. ATP + Deamino-NAD+ + L-Glutamine + H2O <=> AMP + Diphosphate + NAD+ + L-Glutamate (R00257, EC 6.3.5.1). Catalysed by NAD+ synthase (glutamine-hydrolysing): NADSYN1 (116757382).

Further reactions:
Nicotinate D-ribonucleotide <=> Nicotinate. Nicotinate D-ribonucleotide + Diphosphate + ADP + Orthophosphate <=> Nicotinate + 5-Phospho-alpha-D-ribose 1-diphosphate + ATP + H2O + H+ (R01724, EC 6.3.4.21). Catalysed by nicotinate phosphoribosyltransferase: NAPRT (116742429).
Nicotinate D-ribonucleotide => Nicotinate D-ribonucleoside. Nicotinate D-ribonucleotide + H2O <=> Nicotinate D-ribonucleoside + Orthophosphate (R03346, EC 3.1.3.5). Catalysed by 5'-nucleotidase: NT5C2 (116741554), NT5C (116745145), NT5M (116746369), NT5C1A (116763930), NT5DC4 (116764058), NT5C1B (116764665); 5'-nucleotidase: NT5E (116763766).
Nicotinate D-ribonucleoside <=> Nicotinate. Nicotinate D-ribonucleoside + Orthophosphate <=> Nicotinate + alpha-D-Ribose 1-phosphate + H+ (R02295, EC 2.4.2.1). Catalysed by purine-nucleoside phosphorylase: PNP (116749555).
Nicotinate D-ribonucleoside => Nicotinate D-ribonucleotide. Nicotinate D-ribonucleotide + ADP <=> Nicotinate D-ribonucleoside + ATP (R03347, EC 2.7.1.173). Catalysed by nicotinamide/nicotinate riboside kinase: NMRK2 (116750883), NMRK1 (116756018).
Deamino-NAD+ => Nicotinate D-ribonucleotide. Deamino-NAD+ + H2O <=> AMP + Nicotinate D-ribonucleotide (R03004, EC 3.6.1.22, 3.6.1.9). Catalysed by ectonucleotide pyrophosphatase/phosphodiesterase family member 1/3: ENPP3 (116763516), ENPP1 (116763651); NAD+ diphosphatase: NUDT13 (116741697), NUDT12 (116752050).
NAD+ => Nicotinamide. NAD+ + H2O <=> Nicotinamide + ADP-ribose (R00102, EC 3.2.2.6). Catalysed by ADP-ribosyl cyclase 1: CD38 (116754512); ADP-ribosyl cyclase 2: BST1 (116754525); NAD(+) hydrolase SARM1: SARM1 (116745278).
Nicotinamide => 1-Methylnicotinamide. S-Adenosyl-L-methionine + Nicotinamide + H+ <=> S-Adenosyl-L-homocysteine + 1-Methylnicotinamide (R01269, EC 2.1.1.1). Catalysed by nicotinamide N-methyltransferase: NNMT (116758458).
1-Methylnicotinamide => N1-Methyl-4-pyridone-5-carboxamide. 1-Methylnicotinamide + Oxygen + H2O <=> N1-Methyl-4-pyridone-5-carboxamide + Hydrogen peroxide + H+ (R04085, EC 1.2.3.1). Catalysed by aldehyde oxidase: 116757111.
1-Methylnicotinamide => N1-Methyl-2-pyridone-5-carboxamide. 1-Methylnicotinamide + Oxygen + H2O <=> N1-Methyl-2-pyridone-5-carboxamide + Hydrogen peroxide + H+ (R08408, EC 1.2.3.1). Catalysed by aldehyde oxidase: 116757111.
NAD+ => Nicotinamide D-ribonucleotide. NAD+ + H2O <=> AMP + Nicotinamide D-ribonucleotide (R00103, EC 3.6.1.22, 3.6.1.9). Catalysed by ectonucleotide pyrophosphatase/phosphodiesterase family member 1/3: ENPP3, ENPP1; NAD+ diphosphatase: NUDT13, NUDT12.
Nicotinamide D-ribonucleotide <=> NAD+. ATP + Nicotinamide D-ribonucleotide <=> Diphosphate + NAD+ (R00137, EC 2.7.7.1, 2.7.7.18). Catalysed by nicotinamide mononucleotide adenylyltransferase: NMNAT1, NMNAT3, NMNAT2.
NAD+ => NADP+. ATP + NAD+ <=> ADP + NADP+ (R00104, EC 2.7.1.23). Catalysed by NAD+ kinase: NADK2 (116751447), NADK (116760436).
NADP+ => Nicotinamide. NADP+ + Nicotinate <=> Nicotinamide + Nicotinic acid adenine dinucleotide phosphate (R00119, EC 2.4.99.20). Catalysed by ADP-ribosyl cyclase 1: CD38; ADP-ribosyl cyclase 2: BST1.
NAD+ => Nicotinamide. NAD+ + Histone N6-acetyl-L-lysine + H2O <=> Nicotinamide + Histone-L-lysine + O-Acetyl-ADP-ribose + H+ (R10633, EC 2.3.1.286). Catalysed by NAD-dependent protein deacetylase sirtuin 1: SIRT1 (116741518); NAD-dependent protein deacetylase sirtuin 2: SIRT2 (116744134); NAD-dependent protein deacetylase sirtuin 3: SIRT3 (116757516); NAD-dependent protein deacetylase/lipoamidase sirtuin 4: SIRT4 (116739194); NAD-dependent protein deacetylase sirtuin 5: SIRT5 (116762561); NAD-dependent protein deacetylase sirtuin 6: SIRT6 (116750888); NAD-dependent protein deacetylase sirtuin 7: SIRT7 (116745216).
NAD+ => Nicotinamide. NAD+ + Protein N6-acetyl-L-lysine + H2O <=> Nicotinamide + Protein lysine + O-Acetyl-ADP-ribose + H+ (R10634, EC 2.3.1.286). Catalysed by NAD-dependent protein deacetylase sirtuin 1: SIRT1; NAD-dependent protein deacetylase sirtuin 2: SIRT2; NAD-dependent protein deacetylase sirtuin 3: SIRT3; NAD-dependent protein deacetylase/lipoamidase sirtuin 4: SIRT4; NAD-dependent protein deacetylase sirtuin 5: SIRT5; NAD-dependent protein deacetylase sirtuin 6: SIRT6; NAD-dependent protein deacetylase sirtuin 7: SIRT7.
NAD+ <=> NADP+. NADPH + NAD+ + H+ <=> NADP+ + NADH + H+ (R13176, EC 7.1.1.1). Catalysed by proton-translocating NAD(P)+ transhydrogenase: NNT (116751320).
Nicotinamide D-ribonucleotide <=> Nicotinamide. Nicotinamide D-ribonucleotide + Diphosphate <=> Nicotinamide + 5-Phospho-alpha-D-ribose 1-diphosphate (R01271, EC 2.4.2.12). Catalysed by nicotinamide phosphoribosyltransferase: NAMPT (116759260).
Nicotinamide D-ribonucleotide => Nicotinamide-beta-riboside. Nicotinamide D-ribonucleotide + H2O <=> Nicotinamide-beta-riboside + Orthophosphate (R02323, EC 3.1.3.5). Catalysed by 5'-nucleotidase: NT5C2, NT5C, NT5M, NT5C1A, NT5DC4, NT5C1B; 5'-nucleotidase: NT5E.
Nicotinamide-beta-riboside <=> Nicotinamide. Nicotinamide-beta-riboside + Orthophosphate <=> Nicotinamide + alpha-D-Ribose 1-phosphate (R02294, EC 2.4.2.1). Catalysed by purine-nucleoside phosphorylase: PNP.
Nicotinamide-beta-riboside => Nicotinamide D-ribonucleotide. ATP + Nicotinamide-beta-riboside <=> ADP + Nicotinamide D-ribonucleotide (R02324, EC 2.7.1.22). Catalysed by nicotinamide/nicotinate riboside kinase: NMRK2, NMRK1.

Modules complete in this genome:
NAD biosynthesis, tryptophan => quinolinate => NAD (M00912)
